A KEGG organism pathway
Organism: Oratosquilla oratoria (Japanese mantis shrimp) (Eukaryotes > Animals > other Arthropods > Crustaceans)
Genes are placed on KEGG's reference pathway by orthology. The organism may not use every step.
Only part of this genome's gene assignments is listed here.

## Reaction sequence 1 (genes listed for only part of it)
1. L-Glutamate => 4-Aminobutanoate. L-Glutamate <=> 4-Aminobutanoate + CO2 (R00261, EC 4.1.1.15). Catalysed by glutamate decarboxylase: Gad1 (143036053).
2. 4-Aminobutanoate <=> Succinate semialdehyde. Reaction R01648 or R10178.
3. Succinate semialdehyde => Succinate. Succinate semialdehyde + NAD+ + H2O <=> Succinate + NADH + H+ (R00713, EC 1.2.1.24). Catalysed by succinate-semialdehyde dehydrogenase: Ssadh (143028140).

## Further reactions
- L-Glutamate <=> Ammonia + 2-Oxoglutarate. L-Glutamate + NAD+ + H2O <=> 2-Oxoglutarate + Ammonia + NADH + H+ (R00243, EC 1.4.1.3). Catalysed by glutamate dehydrogenase (NAD(P)+): Gdh (143018043).
- L-Glutamine + 2-Oxoglutarate => L-Glutamate. 2 L-Glutamate + NAD+ <=> L-Glutamine + 2-Oxoglutarate + NADH + H+ (R00093, EC 1.4.1.14). Catalysed by glutamate synthase (NADH): 143037891.
- L-Glutamate <=> Ammonia + 2-Oxoglutarate. L-Glutamate + NADP+ + H2O <=> 2-Oxoglutarate + Ammonia + NADPH + H+ (R00248, EC 1.4.1.3). Catalysed by glutamate dehydrogenase (NAD(P)+): Gdh.
- L-Glutamine => Ammonia + L-Glutamate. L-Glutamine + H2O <=> L-Glutamate + Ammonia (R00256, EC 3.5.1.2, 6.3.5.5). Catalysed by glutaminase: 143020695; carbamoyl-phosphate synthase / aspartate carbamoyltransferase / dihydroorotase: r (143040631).
- L-Glutamine => Carbamoyl phosphate. 2 ATP + L-Glutamine + HCO3- + H2O <=> 2 ADP + Orthophosphate + L-Glutamate + Carbamoyl phosphate (R00575, EC 6.3.5.5). Catalysed by carbamoyl-phosphate synthase / aspartate carbamoyltransferase / dihydroorotase: r.
- 2-Oxoglutaramate => 2-Oxoglutarate. 2-Oxoglutaramate + H2O <=> 2-Oxoglutarate + Ammonia (R00269, EC 3.5.1.3). Catalysed by omega-amidase: 143033274.
- L-Glutamine => 5-Phosphoribosylamine. 5-Phosphoribosylamine + Diphosphate + L-Glutamate <=> L-Glutamine + 5-Phospho-alpha-D-ribose 1-diphosphate + H2O (R01072, EC 2.4.2.14). Catalysed by amidophosphoribosyltransferase: Prat2 (143026330).
- L-Alanine <=> Pyruvate. L-Alanine + 2-Oxoglutarate <=> Pyruvate + L-Glutamate (R00258, EC 2.6.1.2). Catalysed by alanine transaminase: 143025582.
- L-Alanine => Pyruvate. L-Alanine + Glyoxylate <=> Pyruvate + Glycine (R00369, EC 2.6.1.44). Catalysed by alanine-glyoxylate transaminase / (R)-3-amino-2-methylpropionate-pyruvate transaminase: 143039619; alanine-glyoxylate transaminase / serine-glyoxylate transaminase / serine-pyruvate transaminase: Agxt (143034610).
- 2-Oxosuccinamate => Oxaloacetate. 2-Oxosuccinamate + H2O <=> Oxaloacetate + Ammonia (R00348, EC 3.5.1.3). Catalysed by omega-amidase: 143033274.
- L-Aspartate <=> Oxaloacetate. L-Aspartate + 2-Oxoglutarate <=> Oxaloacetate + L-Glutamate (R00355, EC 2.6.1.1). Catalysed by aspartate aminotransferase, cytoplasmic: 143027633; aspartate aminotransferase, mitochondrial: Got2 (143027216).
- D-Aspartate => Oxaloacetate. D-Aspartate + H2O + Oxygen <=> Oxaloacetate + Ammonia + Hydrogen peroxide (R00359, EC 1.4.3.1). Catalysed by D-aspartate oxidase: Daao1 (143022145).
- L-Asparagine => L-Aspartate. L-Asparagine + H2O <=> L-Aspartate + Ammonia (R00485, EC 3.5.1.1). Catalysed by L-asparaginase / beta-aspartyl-peptidase: 143030089.
- L-Aspartate => N6-(1,2-Dicarboxyethyl)-AMP. GTP + IMP + L-Aspartate <=> GDP + Orthophosphate + N6-(1,2-Dicarboxyethyl)-AMP (R01135, EC 6.3.4.4). Catalysed by adenylosuccinate synthase: Adss (143023241).
- N6-(1,2-Dicarboxyethyl)-AMP => Fumarate. N6-(1,2-Dicarboxyethyl)-AMP <=> Fumarate + AMP (R01083, EC 4.3.2.2). Catalysed by adenylosuccinate lyase: Adsl (143021747).
- L-Aspartate => N-Carbamoyl-L-aspartate. Carbamoyl phosphate + L-Aspartate <=> Orthophosphate + N-Carbamoyl-L-aspartate (R01397, EC 2.1.3.2). Catalysed by carbamoyl-phosphate synthase / aspartate carbamoyltransferase / dihydroorotase: r.
- L-Aspartate => N-(L-Arginino)succinate. ATP + L-Citrulline + L-Aspartate <=> AMP + Diphosphate + N-(L-Arginino)succinate (R01954, EC 6.3.4.5). Catalysed by argininosuccinate synthase: Ass (143035862).
- N-Acetylaspartylglutamate => N-Acetyl-L-aspartate. N-Acetylaspartylglutamate + H2O <=> N-Acetyl-L-aspartate + L-Glutamate (R10687, EC 3.4.17.21). Catalysed by glutamate carboxypeptidase II (folate hydrolase 1): 143031883, 143031893, 143031916.
- N-Acetylaspartylglutamylglutamate => N-Acetylaspartylglutamate. N-Acetylaspartylglutamylglutamate + H2O <=> N-Acetylaspartylglutamate + L-Glutamate (R10688, EC 3.4.17.21). Catalysed by glutamate carboxypeptidase II (folate hydrolase 1): 143031883, 143031893, 143031916.

Name of this pathway: Alanine, aspartate and glutamate metabolism - Oratosquilla oratoria (Japanese mantis shrimp)
KEGG pathway oot00250
Class: Metabolism > Amino acid metabolism
